# Mycobacteroides abscessus GZ002-S

Carbohydrate-active enzymes of this genome, by CAZy family (locus or protein name [GenBank protein]).
Taxonomy ID: 36809
Lineage: cellular organisms; Bacteria; Bacillati; Actinomycetota; Actinomycetes; Mycobacteriales; Mycobacteriaceae; Mycobacteroides
Glycoside Hydrolases (GH) in 28 proteins; GlycosylTransferases (GT) in 47 proteins; Carbohydrate Esterases (CE) in 16 proteins; Carbohydrate-Binding Modules (CBM) in 5 proteins

GH1 (1): EFV83_02030 [QAB09245.1]
GH3 (1): EFV83_08485 [QAB13696.1]
GH6 (1): EFV83_10115 [QAB13715.1]
GH13 (2): EFV83_19070 [QAB12405.1]; EFV83_18565 [QAB12315.1]
GH15 (2): EFV83_14020 (OtsB) [QAB11466.1]; EFV83_19470 [QAB12478.1]
GH16 (2): EFV83_20495 [QAB13831.1]; EFV83_09920 [QAB13711.1]
GH19 (1): EFV83_20315 [QAB13827.1]
GH27 (1): EFV83_07710 [QAB10305.1]
GH38 (1): EFV83_07315 [QAB10231.1]
GH57 (1): EFV83_02920 [QAB09409.1]
GH63 (1): EFV83_10845 [QAB10885.1]
GH76 (1): EFV83_07470 [QAB10261.1]
GH183 (2): EFV83_03385 [QAB09497.1]; EFV83_12820 [QAB11245.1]
GH184 (1): EFV83_12975 [QAB11274.1]
GHnc (8): EFV83_06575 [QAB10087.1]; EFV83_17020 [QAB12029.1]; EFV83_15505 [QAB11742.1]; EFV83_18030 [QAB12215.1]; EFV83_19240 [QAB13817.1]; EFV83_18785 [QAB12353.1]; EFV83_10140 [QAB10756.1]; EFV83_10235 [QAB10773.1]
GT1 (8): EFV83_09680 [QAB10674.1]; EFV83_09630 (fragment) [QAB10664.1]; EFV83_01370 [QAB09125.1]; EFV83_06735 [QAB10119.1]; EFV83_09635 (fragment) [QAB10665.1]; EFV83_06710 [QAB10114.1]; EFV83_06695 [QAB10111.1]; EFV83_09675 [QAB10673.1]
GT2 (8): EFV83_12065 [QAB11113.1]; EFV83_05295 (MftF) [QAB09852.1]; EFV83_13655 [QAB11399.1]; EFV83_04195 [QAB09646.1]; EFV83_11910 [QAB11082.1]; EFV83_20165 (fragment) [QAB13826.1]; EFV83_15790 [QAB11796.1]; EFV83_22375 [QAB13023.1]
GT4 (11): EFV83_02925 [QAB09410.1]; EFV83_00480 [QAB08967.1]; EFV83_06465 (MshA) [QAB10067.1]; EFV83_05820 [QAB09948.1]; EFV83_08595 [QAB10468.1]; EFV83_17960 (GlgA) [QAB12202.1]; EFV83_16220 [QAB11879.1]; EFV83_22250 [QAB12999.1]; EFV83_16245 [QAB11884.1]; EFV83_21200 [QAB12801.1]; EFV83_16240 [QAB11883.1]
GT20 (1): EFV83_06905 [QAB10151.1]
GT28 (1): EFV83_21350 (MurG) [QAB12830.1]
GT35 (2): EFV83_18570 [QAB12316.1]; EFV83_20570 [QAB12684.1]
GT39 (1): EFV83_16805 [QAB11988.1]
GT51 (2): EFV83_13140 [QAB11303.1]; EFV83_10750 [QAB13727.1]
GT53 (3): EFV83_12000 [QAB11100.1]; EFV83_11985 [QAB11097.1]; EFV83_11980 [QAB11096.1]
GT81 (1): EFV83_17935 [QAB12198.1]
GT85 (1): EFV83_12005 [QAB11101.1]
GT87 (4): EFV83_11525 [QAB11006.1]; EFV83_12485 [QAB11188.1]; EFV83_21245 [QAB12810.1]; EFV83_17720 [QAB12161.1]
GT89 (1): EFV83_11925 [QAB11085.1]
GT119 (2): EFV83_21345 (FtsW) [QAB12829.1]; EFV83_11225 [QAB10953.1]
GTnc (1): EFV83_20155 [QAB12609.1]
CE1 (4): EFV83_11930 [QAB11086.1]; EFV83_11935 [QAB11087.1]; EFV83_11940 [QAB11088.1]; EFV83_19140 [QAB12418.1]
CE4 (3): EFV83_13420 [QAB11356.1]; EFV83_00725 (PuuE) [QAB09006.1]; EFV83_17405 [QAB12100.1]
CE5 (5): EFV83_04945 [QAB09785.1]; EFV83_04960 [QAB09788.1]; EFV83_05185 [QAB09831.1]; EFV83_04955 [QAB09787.1]; EFV83_02430 [QAB13629.1]
CE9 (1): EFV83_12905 (NagA) [QAB11261.1]
CE14 (3): EFV83_06255 (McA) [QAB10033.1]; EFV83_17220 (McA) [QAB12067.1]; EFV83_17780 [QAB12171.1]
CBM2 (1): EFV83_24140 [QAB13349.1]
CBM48+GH13 (2): EFV83_24815 (GlgX) [QAB13476.1]; EFV83_18560 (GlgB) [QAB12314.1]
CBM50 (1): EFV83_23220 [QAB13179.1]
CBM50+CBM50+CBM50 (1): EFV83_10260 [QAB10777.1]